Organism: Enterobacter genomosp. O. Proteins placed by automatic annotation (unreviewed entries).

Sub-pathway: (R)-pantoate from 3-methyl-2-oxobutanoate
Step 1 of 2: 3-methyl-2-oxobutanoate hydroxymethyltransferase (EC 2.1.2.11). Genes: panB (AWI28_20095, A0A0X4EKH8)
  (6R)-5,10-methylene-5,6,7,8-tetrahydrofolate + 3-methyl-2-oxobutanoate + H2O = 2-dehydropantoate + (6S)-5,6,7,8-tetrahydrofolate [RHEA:11824]
Step 2 of 2: 2-dehydropantoate 2-reductase (EC 1.1.1.169). Genes: AWI28_23695 (A0A0X4EEZ8), AWI28_14750 (A0A0X4EQQ0)
  (R)-pantoate + NADP(+) = 2-dehydropantoate + NADPH + H(+) [RHEA:16233]

Sub-pathway: beta-alanine from L-aspartate
Step 1 of 1: aspartate 1-decarboxylase (EC 4.1.1.11). Genes: panD (AWI28_12360, A0A0X4EUE4)
  L-aspartate + H(+) = beta-alanine + CO2 [RHEA:19497]

Sub-pathway: (R)-pantothenate from (R)-pantoate and beta-alanine
Step 1 of 1: pantoate--beta-alanine ligase (AMP-forming) (EC 6.3.2.1). Genes: panC (AWI28_12365, A0A0X4EUE1)
  (R)-pantoate + beta-alanine + ATP = (R)-pantothenate + AMP + diphosphate + H(+) [RHEA:10912]

Pathway: (R)-pantothenate biosynthesis (cofactor biosynthesis) in Enterobacter genomosp. O.
